Chromatin organisation > nucleosome remodeling > other chromatin remodeling activities > SMARCAL1-like group > chromatin remodeling factor (SMARCAL1)
Spirodela polyrhiza, MapMan bin assignment (PLAZA 5.0)

Identifier: 12.4.8.4.1
Parent bin: Chromatin organisation > nucleosome remodeling > other chromatin remodeling activities > SMARCAL1-like group

Genes assigned to this bin (4):
Spipo2G0089400, Spipo2G0089500, Spipo2G0089600, Spipo6G0015700
